Glycosaminoglycan degradation - Eleginops maclovinus (Patagonian blennie)
KEGG pathway emac00531
Organism: Eleginops maclovinus (Patagonian blennie) (Eukaryotes > Animals > Fishes > other Teleostei)
Projected from a reference pathway through KEGG orthologs, so not all of it need apply to this organism.
Class: Metabolism > Glycan biosynthesis and metabolism

[Heparan sulfate degradation (module M00078, complete in this genome)]
1. Heparan sulfate <=> (GlcA)2 (GlcN)1 (GlcNAc)1 (LIdoA)1 (S)4. Heparan sulfate + H2O <=> Heparan sulfate + G13034 (R07811, EC 3.2.1.166, 3.2.1.-). Catalysed by heparanase: hpse (134868819); heparanase 2: hpse2 (134858942).
2. (GlcA)2 (GlcN)1 (GlcNAc)1 (LIdoA)1 (S)4 => (GlcA)2 (GlcN)1 (GlcNAc)1 (LIdoA)1 (S)3. G13034 + H2O <=> G13035 + Sulfate (R07812, EC 3.1.6.13). Catalysed by iduronate 2-sulfatase: ids (134859992).
3. (GlcA)2 (GlcN)1 (GlcNAc)1 (LIdoA)1 (S)3 => (GlcA)2 (GlcN)1 (GlcNAc)1 (S)3. G13035 + H2O <=> G13036 + L-Iduronic acid (R07813, EC 3.2.1.76). Catalysed by L-iduronidase: idua (134873259).
4. (GlcA)2 (GlcN)1 (GlcNAc)1 (S)3 => (GlcA)2 (GlcN)1 (GlcNAc)1 (S)2. G13036 + H2O <=> G13037 + Sulfate (R07814, EC 3.10.1.1). Catalysed by N-sulfoglucosamine sulfohydrolase: sgsh (134865004).
5. (GlcA)2 (GlcN)1 (GlcNAc)1 (S)2 => (GlcA)2 (GlcNAc)2 (S)2. Acetyl-CoA + G13037 <=> CoA + G13038 (R07815, EC 2.3.1.78). Catalysed by heparan-alpha-glucosaminide N-acetyltransferase: si:dkey-192p21.6 (134858914), hgsnat (134864308).
6. (GlcA)2 (GlcNAc)2 (S)2 => (GlcA)2 (GlcNAc)1 (S)2. G13038 + H2O <=> G13039 + N-Acetyl-D-glucosamine (R07816, EC 3.2.1.50). Catalysed by alpha-N-acetylglucosaminidase: naglu (134870425).
7. (GlcA)2 (GlcNAc)1 (S)2 => (GlcA)2 (GlcNAc)1 (S)1. Reaction R07817. No gene is listed for this step.
8. (GlcA)2 (GlcNAc)1 (S)1 => (GlcA)1 (GlcNAc)1 (S)1. G13040 + H2O <=> G09660 + D-Glucuronate (R07818, EC 3.2.1.31). Catalysed by beta-glucuronidase: gusb (134872502).
9. (GlcA)1 (GlcNAc)1 (S)1 => (GlcA)1 (GlcNAc)1. G09660 + H2O <=> G02632 + Sulfate (R07819, EC 3.1.6.14). Catalysed by N-acetylglucosamine-6-sulfatase: gnsb (134868095), gnsa (134879161).

[Keratan sulfate degradation (module M00079, complete in this genome)]
1. Keratan sulfate => (Gal)2 (GlcNAc)2 (S)3. Reaction R07805. No gene is listed for this step.
2. (Gal)2 (GlcNAc)2 (S)3 => (Gal)2 (GlcNAc)2 (S)2. G01945 + H2O <=> G01977 + Sulfate (R07806, EC 3.1.6.4). Catalysed by N-acetylgalactosamine-6-sulfatase: galns (134863047).
3. (Gal)2 (GlcNAc)2 (S)2 => (Gal)1 (GlcNAc)2 (S)2. G01977 + H2O <=> G13073 + D-Galactose (R07807, EC 3.2.1.23). Catalysed by beta-galactosidase: glb1 (134864811).
4. (Gal)1 (GlcNAc)2 (S)2 => (Gal)1 (GlcNAc)2 (S)1. G13073 + H2O <=> G13074 + Sulfate (R07808, EC 3.1.6.14). Catalysed by N-acetylglucosamine-6-sulfatase: gnsb, gnsa.
5. (Gal)1 (GlcNAc)2 (S)1 => (Gal)1 (GlcNAc)1 (S)1. G13074 + H2O <=> G01391 + N-Acetyl-D-glucosamine (R07809, EC 3.2.1.52). Catalysed by hexosaminidase: hexb (134868422), hexa (134878232).
Alternative to steps 4-5: (Gal)1 (GlcNAc)2 (S)2 => (Gal)1 (GlcNAc)1 (S)1. G13073 + H2O <=> G01391 + N-Acetyl-D-glucosamine 6-sulfate (R07810, EC 3.2.1.52). Catalysed by hexosaminidase: hexb, hexa.

[Dermatan sulfate degradation (module M00076, complete in this genome)]
1. Dermatan sulfate => (GalNAc)2 (GlcA)1 (LIdoA)1 (S)3. Reaction R07820. No gene is listed for this step.
2. (GalNAc)2 (GlcA)1 (LIdoA)1 (S)3 => (GalNAc)2 (GlcA)1 (LIdoA)1 (S)2. G13041 + H2O <=> G13042 + Sulfate (R07821, EC 3.1.6.13). Catalysed by iduronate 2-sulfatase: ids.
3. (GalNAc)2 (GlcA)1 (LIdoA)1 (S)2 => (GalNAc)2 (GlcA)1 (S)2. G13042 + H2O <=> G12336 + L-Iduronic acid (R07822, EC 3.2.1.76). Catalysed by L-iduronidase: idua.
4. (GalNAc)2 (GlcA)1 (S)2 => (GalNAc)2 (GlcA)1 (S)1. G12336 + H2O <=> G13043 + Sulfate (R07823, EC 3.1.6.12). Catalysed by arylsulfatase B: arsb (134868781).
5. (GalNAc)2 (GlcA)1 (S)1 => DWA-2. G13043 + H2O <=> DWA-2 + N-Acetylgalactosamine (R07824, EC 3.2.1.35). Catalysed by hyaluronoglucosaminidase: 134858330, hyal4 (134859807), si:dkey-72l14.3 (134868860), hyal3 (134870786), 134874856, 134879408, hyal2b (134882416), hyal6 (134883028), hyal2a (134883124), hyal1 (134883555).

[Further reactions]
(GalNAc)2 (GlcA)1 (S)2 => DWA-2. G12336 + H2O <=> DWA-2 + N-Acetylgalactosamine 4-sulfate (R07825, EC 3.2.1.35). Catalysed by hyaluronoglucosaminidase: 134858330, hyal4, si:dkey-72l14.3, hyal3, 134874856, 134879408, hyal2b, hyal6, hyal2a, hyal1.
Hyaluronic acid => (GlcA)2 (GlcNAc)2. Hyaluronic acid + H2O <=> Hyaluronic acid + G00526 (R10905, EC 3.2.1.35). Catalysed by hyaluronoglucosaminidase: 134858330, hyal4, si:dkey-72l14.3, hyal3, 134874856, 134879408, hyal2b, hyal6, hyal2a, hyal1.
(GlcA)2 (GlcNAc)2 => (GlcA)1 (GlcNAc)2. G00526 + H2O <=> G00711 + D-Glucuronate (R10830, EC 3.2.1.31). Catalysed by beta-glucuronidase: gusb.

[Modules complete in this genome]
Dermatan sulfate degradation (M00076)
Chondroitin sulfate degradation (M00077)
Heparan sulfate degradation (M00078)
Keratan sulfate degradation (M00079)
